Organism: Fibroporia radiculosa. Proteins placed by automatic annotation (unreviewed entries).

Other members. Genes: FIBRA_00187 (J7SCK8)

Pathway: N-glycan degradation (glycan metabolism) in Fibroporia radiculosa.
